Pathway: RNA degradation - Petrimonas mucosa
KEGG pathway pmuc03018
Organism: Petrimonas mucosa (Prokaryotes > Bacteria > Bacteroidota > Petrimonas)
Projected from a reference pathway through KEGG orthologs, so not all of it need apply to this organism.
Class: Genetic Information Processing > Folding, sorting and degradation

The correct processing, quality control and turnover of cellular RNA molecules are critical to many aspects in the expression of genetic information. In eukaryotes, two major pathways of mRNA decay exist and both pathways are initiated by poly(A) shortening of the mRNA. In the 5' to 3' pathway, this is followed by decapping which then permits the 5' to 3' exonucleolytic degradation of transcripts. In the 3' to 5' pathway, the exosome, a large multisubunit complex, plays a key role. The exosome exists in archaeal cells, too. In bacteria, endoribonuclease E, a key enzyme involved in RNA decay and processing, organizes a protein complex called degradosome. RNase E or R interacts with the phosphate-dependent exoribonuclease polynucleotide phosphorylase, DEAD-box helicases, and additional factors in the RNA-degrading complex.

Genes
* eno (ING2E5A_2716): Enolase [K01689; EC 4.2.1.11]
* pnp (ING2E5A_2709): Polyribonucleotide nucleotidyltransferase [K00962; EC 2.7.7.8]
* cshA_3 (ING2E5A_0965): ATP-dependent RNA helicase CshA [K11927; EC 5.6.2.7]
* rnr (ING2E5A_0640): Ribonuclease R [K12573; EC 3.1.13.1]
* cshA_1 (ING2E5A_0268): DEAD-box ATP-dependent RNA helicase CshA [K05592; EC 5.6.2.7]
* recQ1 (ING2E5A_2109): ATP-dependent DNA helicase RecQ [K03654; EC 5.6.2.4]
* recQ3 (ING2E5A_3044): ATP-dependent DNA helicase RecQ [K03654; EC 5.6.2.4]
* rho (ING2E5A_1301): Transcription termination factor Rho [K03628]
* rny (ING2E5A_1069): Ribonuclease Y [K18682; EC 3.1.-.-]
* ING2E5A_2739: Contig10, whole genome shotgun sequence [K12574; EC 3.1.-.-]
* pfkA2 (ING2E5A_1047): ATP-dependent 6-phosphofructokinase 2 [K00850; EC 2.7.1.11]
* dnaK (ING2E5A_2423): Chaperone protein DnaK [K04043]
* groL (ING2E5A_2005): 60 kDa chaperonin [K04077; EC 5.6.1.7]
* ppk (ING2E5A_2479): Polyphosphate kinase [K00937; EC 2.7.4.1]
